Phosphatidylethanolamine biosynthesis in Cephalopterus ornatus

Class: Phospholipid metabolism. Proteins placed by automatic annotation (unreviewed entries).

Other members. Genes: Pisd (CEPORN_R10376, A0A7K5U6E7), Pcyt2 (CEPORN_R04717, A0A7K5UBF1)
